Heme O biosynthesis in Paenibacillus uliginis N3/975

Class: Porphyrin-containing compound metabolism. Proteins placed by automatic annotation (unreviewed entries).

Sub-pathway: heme O from protoheme
Step 1 of 1: heme o synthase (EC 2.5.1.141). Genes: ctaB (SAMN05661091_0760, A0A1X7GLD1), ctaB (SAMN05661091_2404, A0A1X7HBZ3)
  heme b + (2E,6E)-farnesyl diphosphate + H2O = Fe(II)-heme o + diphosphate [RHEA:28070]
